MapMan bin: Lipid metabolism > fatty acid biosynthesis > mitochondrial fatty acid synthase (mtFAS) system > enoyl-ACP reductase (mtER)
Species: Coffea canephora
Database: MapMan bin assignment (PLAZA 5.0)
Identifier: 5.1.5.7
Parent bin: Lipid metabolism > fatty acid biosynthesis > mitochondrial fatty acid synthase (mtFAS) system

Genes assigned to this bin (1):
- Cc01_g11890
